One subsystem of Hypericibacter-adhaerens (paromita98/RECONSTRUCTION-OF-GENOME-SCALE-METABOLIC-MODEL), a genome-scale metabolic model of Hypericibacter adhaerens: 5 reactions and 22 genes.

1. Succinate-semialdehyde:NADP+ oxidoreductase, EC 1.2.1.79
   H2O + NADP + 4-Oxobutanoate => 2 H+ + NADPH + Succinate  (cytosol)
   Genes: NZ_CP042582_1_1089426_1090826 or NZ_CP042582_1_1532200_1530821 or NZ_CP042582_1_1793949_1795343 or NZ_CP042582_1_1991488_1992942 or NZ_CP042582_1_2425901_2427379 or NZ_CP042582_1_2951513_2950020 or NZ_CP042582_1_2965782_2967065 or NZ_CP042582_1_3060313_3058838 or NZ_CP042582_1_4032041_4030596 or NZ_CP042582_1_4076537_4075089 or NZ_CP042582_1_4664084_4662636 or NZ_CP042582_1_5062143_5063585 or NZ_CP042582_1_5118414_5119880 or NZ_CP042582_1_5321976_5320555 or NZ_CP042582_1_5355824_5357293 or NZ_CP042582_1_714560_713142 or NZ_CP042582_1_716219_714801 or NZ_CP042582_1_722218_720725 or NZ_CP042582_1_957143_958567

2. 2,5-dihydroxypyridine:oxygen 5,6-oxidoreductase, EC 1.13.11.9
   O2 + 2,5-Dihydroxypyridine => H+ + N-Formyl maleamic acid  (cytosol)
   Genes: NZ_CP042582_1_4368638_4367631 or NZ_CP042582_1_5149116_5148124

3. N-formylmaleamic acid amidohydrolase, EC 3.5.1.106
   H2O + N-Formyl maleamic acid => H+ + Formate + Maleamate  (cytosol)

4. maleamate amidohydrolase, EC 3.5.1.107
   H2O + Maleamate => NH3 + Maleate  (cytosol)

5. Maleate cis-trans-isomerase, EC 5.2.1.1
   Maleate <=> Fumarate  (cytosol)
   Genes: NZ_CP042582_1_5150744_5150004

Subsystem: nicotine degradation II (pyrrolidine pathway)